UMP biosynthesis via de novo pathway in Kribbella qitaiheensis

Class: Pyrimidine metabolism. Proteins placed by automatic annotation (unreviewed entries).

Sub-pathway: (S)-dihydroorotate from bicarbonate
Step 1 of 3: carbamoyl-phosphate synthase (glutamine-hydrolyzing) (EC 6.3.5.5); glutaminase (EC 3.5.1.2). Genes: carA (F1D05_00695, A0A7G6WRS0)
  hydrogencarbonate + L-glutamine + 2 ATP + H2O = carbamoyl phosphate + L-glutamate + 2 ADP + phosphate + 2 H(+) [RHEA:18633]
  L-glutamine + H2O = L-glutamate + NH4(+) [RHEA:15889]
Step 2 of 3: aspartate carbamoyltransferase (EC 2.1.3.2). Genes: pyrB (F1D05_00680, A0A7G6WRR7)
  carbamoyl phosphate + L-aspartate = N-carbamoyl-L-aspartate + phosphate + H(+) [RHEA:20013]
Step 3 of 3: dihydroorotase (EC 3.5.2.3). Genes: pyrC (F1D05_00685, A0A7G6WRR8)
  (S)-dihydroorotate + H2O = N-carbamoyl-L-aspartate + H(+) [RHEA:24296]

Sub-pathway: orotate from (S)-dihydroorotate (quinone route)
Step 1 of 1: dihydroorotate dehydrogenase (quinone) (EC 1.3.5.2). Genes: pyrD (F1D05_00705, A0A7G6WRS1)
  (S)-dihydroorotate + a quinone = orotate + a quinol [RHEA:30187]

Sub-pathway: UMP from orotate
Step 1 of 2: orotate phosphoribosyltransferase (EC 2.4.2.10). Genes: pyrE (F1D05_18475, A0A7G6WZX3), pyrE (F1D05_37820, A0A7G6X8P4)
  orotidine 5'-phosphate + diphosphate = orotate + 5-phospho-alpha-D-ribose 1-diphosphate [RHEA:10380]
Step 2 of 2: orotidine-5'-phosphate decarboxylase (EC 4.1.1.23). Genes: pyrF (F1D05_00710, A0A7G6WRS2)
  orotidine 5'-phosphate + H(+) = UMP + CO2 [RHEA:11596]
